Nucleotide interconversion in Eubacterium saphenum ATCC 49989
Subsystem of AGORA2 Eubacterium saphenum ATCC 49989, a genome-scale metabolic model of Eubacterium saphenum ATCC 49989, version 2.01. It holds 40 reactions and 19 genes.

reaction | equation | compartment | EC | gene rule | PMID
ADAD: deoxycytidine kinase | ATP + Deoxycytidine <=> ADP + dCMP + H+ | cytosol | 2.7.1.74 | - | -
CYTK2: Cytidylate Kinase (dCMP) | ATP + dCMP <=> ADP + dCDP | cytosol | 2.7.4.13, 2.7.4.14, 2.7.4.25 | g.2572.peg.489 | -
ADK8: adenylate kinase (dCTP) | AMP + dCTP <=> ADP + dCDP | cytosol | - | 592031.3.866_17.peg | -
ADK1: Adenylate Kinase | AMP + ATP <=> 2 ADP | cytosol | 2.7.4.3 | 592031.3.866_17.peg | -
ADK10: adenylate kinase (dTTP) | AMP + dTTP <=> ADP + dTDP | cytosol | - | 592031.3.866_17.peg | -
ADK3: Adentylate Kinase (GTP) | AMP + GTP <=> ADP + GDP | cytosol | 2.7.4.10, 2.7.4.4 | 592031.3.866_17.peg | -
ADK5: adenylate kinase (CTP) | AMP + CTP <=> ADP + CDP | cytosol | - | 592031.3.866_17.peg | -
CYTK1: Cytidylate Kinase (CMP) | ATP + CMP <=> ADP + CDP | cytosol | 2.7.4.14, 2.7.4.25 | g.2572.peg.489 | -
ADPRDP: ADPribose Diphosphatase | ADPribose + H2O => AMP + 2 H+ + alpha-D-Ribose 5-phosphate | cytosol | 3.6.1.13 | g.2572.peg.738 | -
BPNT: 3, 5-Bisphosphate Nucleotidase | H2O + adenosine 3,5-bismonophosphate(4-) => AMP + phosphate | cytosol | 3.1.3.7, 3.1.3.97 | - | -
CYTDK1: ATPcytidine 5-Phosphotransferase | ATP + Cytidine => ADP + CMP + H+ | cytosol | 2.7.1.213, 2.7.1.48 | g.2572.peg.729 | -
CYTDK2: cytidine kinase (GTP) | Cytidine + GTP => CMP + GDP + H+ | cytosol | 2.7.1.213, 2.7.1.48 | g.2572.peg.729 | -
CYTDK3: ITPcytidine 5-phosphotransferase | Cytidine + ITP(3-) => CMP + H+ + IDP(3-) | cytosol | 2.7.4.14 | g.2572.peg.489 | -
CYTDK4: UTPcytidine 5-phosphotransferase | Cytidine + UTP => CMP + H+ + UDP | cytosol | 2.7.1.48 | g.2572.peg.729 | -
DGK1: Deoxyguanylate Kinase (dGMP:ATP) | ATP + dGMP <=> ADP + dGDP | cytosol | 2.7.4.12, 2.7.4.13, 2.7.4.8 | g.2572.peg.608 or g.2572.peg.608 | -
ADK9: adenylate kinase (dGTP) | AMP + dGTP <=> ADP + dGDP | cytosol | - | 592031.3.866_17.peg | -
DURIK1: Deoxyuridine Kinase (ATP:Deoxyuridine) | ATP + Deoxyuridine => ADP + dUMP + H+ | cytosol | 2.7.1.145, 2.7.1.21 | g.2572.peg.901 or g.2572.peg.935 | -
TMDS: Thymidylate Synthase | dUMP + 5,10-Methylenetetrahydrofolate => 7,8-Dihydrofolate + dTMP | cytosol | 2.1.1.45 | 592031.3.754_20.peg | -
DTMPK: DTMP Kinase | ATP + dTMP => ADP + dTDP | cytosol | 2.7.4.12, 2.7.4.13, 2.7.4.9 | g.2572.peg.137 | -
URIDK3: ATP:dUMP Phosphotransferase | ATP + dUMP <=> ADP + dUDP | cytosol | 3.2.1.18 | g.2572.peg.608 | -
ADK11: adenylate kinase (dUTP) | AMP + dUTP <=> ADP + dUDP | cytosol | - | 592031.3.866_17.peg | -
DURIPP: Deoxyuridine Phosphorylase | Deoxyuridine + phosphate <=> 2-Deoxy-D-ribose 1-phosphate + uracil | cytosol | 2.4.2.1, 2.4.2.2, 2.4.2.3, 2.4.2.4 | g.2572.peg.419 or g.2572.peg.687 | -
IMPD: IMP Dehydrogenase | H2O + IMP + NAD+ => H+ + NADH + Xanthosine 5-phosphate | cytosol | 1.1.1.205 | 592031.3.317_19.peg | -
GMPS2: GMP Synthase | ATP + L-glutamine + H2O + Xanthosine 5-phosphate => AMP + L-glutamate + GMP + 2 H+ + Diphosphate | cytosol | 6.3.5.2 | 592031.3.318_17.peg | -
GK1: Guanylate Kinase (GMP:ATP) | ATP + GMP <=> ADP + GDP | cytosol | 2.7.4.8 | g.2572.peg.608 or g.2572.peg.608 | -
GK2: guanylate kinase (GMPdATP) | dATP + GMP <=> dADP + GDP | cytosol | 2.7.4.8 | g.2572.peg.608 | -
ADK7: adenylate kinase (dATP) | AMP + dATP <=> ADP + dADP | cytosol | - | 592031.3.866_17.peg | -
r0345: ATP:AMP Phosphotransferase Ec:2.7.4.11 | ATP + dAMP(2-) <=> ADP + dADP | cytosol | 2.7.4.11 | g.2572.peg.458 | -
PUNP1: Purine-Nucleoside Phosphorylase (Adenosine) | Adenosine + phosphate <=> Adenine + alpha-D-Ribose 1-phosphate | cytosol | 2.4.2.1 | g.2572.peg.419 | -
PUNP7: Purine-Nucleoside Phosphorylase (Xanthosine) | phosphate + xanthosine <=> alpha-D-Ribose 1-phosphate + Xanthine | cytosol | 2.4.2.-, 2.4.2.1 | g.2572.peg.419 | -
RNTR1: ribonucleoside-triphosphate reductase (ATP) | ATP + Reduced thioredoxin => dATP + H2O + Oxidized thioredoxin | cytosol | 1.17.4.2 | g.2572.peg.279 or g.2572.peg.349 | -
RNTR2: ribonucleoside-triphosphate reductase (GTP) | GTP + Reduced thioredoxin => dGTP + H2O + Oxidized thioredoxin | cytosol | 1.17.4.2 | g.2572.peg.349 or g.2572.peg.279 | -
NTPTP1: Nucleoside triphosphate tripolyhydrolase | dGTP + H2O => Deoxyguanosine + triphosphate(5-) | cytosol | 3.1.5.1 | g.2572.peg.105 | -
ADK2: adenylate kinase (Inorganic triphosphate) | AMP + triphosphate(5-) <=> ADP + Diphosphate | cytosol | 2.7.4.3 | g.2572.peg.458 | -
RNTR3: ribonucleoside-triphosphate reductase (CTP) | CTP + Reduced thioredoxin => dCTP + H2O + Oxidized thioredoxin | cytosol | 1.17.4.2 | g.2572.peg.279 or g.2572.peg.349 | -
RNTR4: ribonucleoside-triphosphate reductase (UTP) | Reduced thioredoxin + UTP => dUTP + H2O + Oxidized thioredoxin | cytosol | 1.17.4.2 | g.2572.peg.349 or g.2572.peg.279 | -
TMDK1: Thymidine Kinase (ATP:Thymidine) | ATP + Thymidine => ADP + dTMP + H+ | cytosol | 2.7.1.145, 2.7.1.21 | g.2572.peg.935 or g.2572.peg.901 | -
UMPK: UMP Kinase | ATP + UMP <=> ADP + UDP | cytosol | 2.7.4.14, 2.7.4.22, 2.7.4.4 | 592031.3.peg.915 | -
UTPATPT: Uridine triphosphate:AMP phosphotransferase | AMP + UTP <=> ADP + UDP | cytosol | 2.7.4.10 | 592031.3.866_17.peg | -
r1384: Guanosine Aminohydrolase | Guanosine + H2O + H+ <=> Ammonium + xanthosine | cytosol | 3.5.4.15 | g.2572.peg.794 | -

Genes: 592031.3.866_17.peg, g.2572.peg.458, g.2572.peg.738, g.2572.peg.729, g.2572.peg.489, g.2572.peg.608, g.2572.peg.137, g.2572.peg.901, g.2572.peg.935, g.2572.peg.419, g.2572.peg.687, 592031.3.318_17.peg, 592031.3.317_19.peg, g.2572.peg.105, g.2572.peg.279, g.2572.peg.349, 592031.3.754_20.peg, 592031.3.peg.915, g.2572.peg.794